Pathway: Polycomb repressive complex - Phlebotomus papatasi
KEGG pathway ppap03083
Organism: Phlebotomus papatasi (Eukaryotes > Animals > Insects > Diptera)
The steps and any description are KEGG's general ones. This genome's genes are matched to them by orthology.
Only part of this genome's gene assignments is listed here.
Class: Genetic Information Processing > Chromosome

Genes
- SkpA (129809047): S-phase kinase-associated protein 1 [K03094]
- CkIIbeta (129800152): casein kinase II subunit beta [K03115]
- Max (129798576): Max protein [K04453]
- nej (129808010): E1A/CREB-binding protein [K04498; EC 2.3.1.48]
- Dp (129803312): transcription factor Dp-1 [K04683]
- HDAC1 (129802897): histone deacetylase 1/2 [K06067; EC 3.5.1.98]
- eff (129798723): ubiquitin-conjugating enzyme E2 D [K06689; EC 2.3.2.23]
- 129804395: transcriptional repressor protein YY1-like [K09201]
- FoxK (129801002): forkhead box protein K [K09404]
- sxc (129801460): protein O-GlcNAc transferase [K09667; EC 2.4.1.255]
- Kdm2 (129804127): F-box and leucine-rich repeat protein 10/11 [K10276; EC 1.14.11.27]
- Sce (129799463): E3 ubiquitin-protein ligase RNF1/2 [K10695; EC 2.3.2.27]
- Caf1-55 (129803003): histone-binding protein RBBP4 [K10752]
- E(z) (129803598): [histone H3]-lysine27 N-trimethyltransferase EZH2 [K11430; EC 2.1.1.356]
- 129807815: polycomb protein EED [K11462]
- Su(z)12 (129803339): polycomb protein SUZ12 [K11463]
- RYBP (129798524): YY1-associated factor 2 [K11468]
- Jarid2 (129801877): protein Jumonji [K11478]
- aurB (129808039): aurora kinase B [K11479; EC 2.7.11.1]
- l(3)73Ah (129798795): polycomb group RING finger protein 3 [K11488]
- wap (129805823): DDB1- and CUL4-associated factor 7 [K11805]
- Usp7 (129803461): ubiquitin carboxyl-terminal hydrolase 7 [K11838; EC 3.4.19.12]
- Usp16-45 (129806330): ubiquitin carboxyl-terminal hydrolase 16/45 [K11844; EC 3.4.19.12]
- 129803918: pre-rRNA-processing protein IPI1 [K14827]
- wds (129797926): COMPASS component SWD3 [K14963]
- Hcf (129808784): host cell factor 1 [K14966]
